A KEGG organism pathway
Organism: Halothece sp. PCC 7418 (Prokaryotes > Bacteria > Cyanobacteriota > Halothece)
The steps and any description are KEGG's general ones. This genome's genes are matched to them by orthology.

## Reactions
- Plastoquinol + Oxidized plastocyanin => Plastoquinone + Reduced plastocyanin. Plastoquinol + 2 Oxidized plastocyanin + 2 H+ <=> Plastoquinone + 2 Reduced plastocyanin + 4 H+ (R03817, EC 7.1.1.6). Catalysed by cytochrome b6-f complex iron-sulfur subunit: PCC7418_1322.
- Plastoquinone + H2O => Plastoquinol + Oxygen. 2 H2O + 2 Plastoquinone + 4 hn <=> Oxygen + 2 Plastoquinol (R09503, EC 1.10.3.9). Catalysed by photosystem II P680 reaction center D1 protein: PCC7418_2704, PCC7418_2707, PCC7418_2976, PCC7418_0703, PCC7418_3853; photosystem II P680 reaction center D2 protein: PCC7418_2389, PCC7418_0655.
- Reduced plastocyanin + Oxidized ferredoxin => Oxidized plastocyanin + Reduced ferredoxin. Reduced plastocyanin + Oxidized ferredoxin + hn <=> Oxidized plastocyanin + Reduced ferredoxin (R09542, EC 1.97.1.12). Catalysed by photosystem I P700 chlorophyll a apoprotein A1: PCC7418_0290; photosystem I P700 chlorophyll a apoprotein A2: PCC7418_0289; photosystem I iron-sulfur center: PCC7418_3754.

## Other genes on the map
- PCC7418_2055: photosystem II chlorophyll-binding protein CP47 [K02704]
- PCC7418_2390: photosystem II 44 kDa subunit reaction center protein [K02705]
- PCC7418_3587: photosystem antenna family protein [K02705]
- PCC7418_3588: photosystem antenna family protein [K02705]
- PCC7418_2631: cytochrome b559, alpha subunit [K02707]
- PCC7418_2632: cytochrome b559, beta subunit [K02708]
- PCC7418_1035: photosystem II phosphoprotein PsbH [K02709]
- PCC7418_2450: photosystem II protein PsbI [K02710]
- PCC7418_2634: photosystem II protein PsbJ [K02711]
- PCC7418_2231: photosystem II protein PsbK [K02712]
- PCC7418_2633: photosystem II protein PsbL [K02713]
- PCC7418_1855: photosystem II reaction center protein PsbM [K02714]
- PCC7418_2711: photosystem II manganese-stabilizing protein PsbO [K02716]
- PCC7418_2285: photosystem II oxygen evolving complex protein PsbP [K02717]
- PCC7418_2056: photosystem II protein PsbT [K02718]
- PCC7418_0148: photosystem II oxygen evolving complex protein PsbU [K02719]
- PCC7418_1582: cytochrome c-550 [K02720]
- PCC7418_1815: photosystem II protein PsbX [K02722]
- PCC7418_0725: photosystem II protein PsbY [K02723]
- PCC7418_0734: photosystem II core protein PsbZ [K02724]
- PCC7418_2346: photosystem II protein Psb27 [K08902]
- PCC7418_3057: photosystem II reaction center protein Psb28 [K08903]
- PCC7418_2124: photosystem II reaction center protein Psb28 [K08904]
- PCC7418_0034: photosystem I protein PsaD [K02692]
- PCC7418_0406: photosystem I reaction centre subunit IV/PsaE [K02693]
- PCC7418_1144: photosystem I reaction center protein PsaF subunit III [K02694]
- PCC7418_0673: photosystem I reaction center subunit VIII [K02696]
- PCC7418_1143: photosystem I reaction centre subunit IX / PsaJ [K02697]
- PCC7418_1523: photosystem I reaction center subunit PsaK [K02698]
- PCC7418_0672: photosystem I reaction centre subunit XI PsaL [K02699]
- PCC7418_3685: photosystem I reaction center subunit XII [K02700]
- PCC7418_3716: photosystem one PsaX [K02702]
- PCC7418_0624: cytochrome f [K02634]
- PCC7418_3067: Cytochrome b/b6 domain protein [K02635]
- PCC7418_3066: cytb6/f complex subunit IV [K02637]
- PCC7418_2177: cytochrome b6/f complex subunit 5 [K02640]
- PCC7418_1849: Cytochrome B6-F complex subunit VI [K02642]
- PCC7418_2125: PetM of cytochrome b6f complex subunit 7 [K02643]
- PCC7418_1058: PetN family protein [K03689]
- PCC7418_1913: plastocyanin [K02638]
- PCC7418_1914: plastocyanin [K02638]
- PCC7418_1797: ferredoxin (2Fe-2S) [K02639]
- PCC7418_0874: ferredoxin (2Fe-2S) [K02639]
- PCC7418_1024: ferredoxin (2Fe-2S) [K02639]
- PCC7418_2938: ferredoxin (2Fe-2S) [K02639]
- PCC7418_0536: oxidoreductase FAD/NAD(P)-binding domain protein [K02641; EC 1.18.1.2]
- PCC7418_0284: cytochrome c class I [K08906]
- PCC7418_3225: cytochrome c class I [K08906]
- PCC7418_1965: ATP synthase F1 subcomplex epsilon subunit [K02114]
- PCC7418_2527: ATP synthase F1, epsilon subunit [K02114]
- PCC7418_1964: ATP synthase F1 subcomplex beta subunit [K02112; EC 7.1.2.2, 7.2.2.1]
- PCC7418_2528: alternate F1F0 ATPase, F1 subunit beta [K02112; EC 7.1.2.2, 7.2.2.1]
- PCC7418_2520: alternate F1F0 ATPase, F1 subunit gamma [K02115]
- PCC7418_0423: ATP synthase F1 subcomplex gamma subunit [K02115]
- PCC7418_2521: alternate F1F0 ATPase, F1 subunit alpha [K02111; EC 7.1.2.2, 7.2.2.1]
- PCC7418_0422: ATP synthase F1 subcomplex alpha subunit [K02111; EC 7.1.2.2, 7.2.2.1]
- PCC7418_0421: ATP synthase F1 subcomplex delta subunit [K02113]
- PCC7418_2522: ATP synthase F0 subcomplex B subunit [K02109]
- PCC7418_0419: ATP synthase F0 subcomplex B' subunit [K02109]
- PCC7418_0420: H+transporting two-sector ATPase B/B' subunit [K02109]
- PCC7418_2523: ATP synthase F0 subcomplex C subunit [K02110]
- PCC7418_0418: ATP synthase F0 subcomplex C subunit [K02110]
- PCC7418_2524: ATP synthase F0 subcomplex A subunit [K02108]
- PCC7418_0417: ATP synthase F0 subcomplex A subunit [K02108]

This pathway is Photosynthesis - Halothece sp. PCC 7418.
KEGG pathway hao00195
Class: Metabolism > Energy metabolism

Photosynthesis in green plants and specialized bacteria is the process of utilizing light energy to synthesize organic compounds from carbon dioxide and water. It consists of the light dependent part (light reaction) and the light independent part (dark reaction, carbon fixation). The light reaction takes place in thylakoid, a membrane-bound compartment inside chloroplasts and cyanobacteria. The light energy is used by photosystems I and II to generate proton motive force and reducing power (NADPH or NADH). The proton motive force is used by ATP synthase to generate ATP, essentially in the same way as the mitochondrial respiratory chain. The supplies of ATP and NAD(P)H are then used to fix carbon dioxide.

## Modules complete in this genome
- F-type ATPase, prokaryotes and chloroplasts (M00157)
- Cytochrome b6f complex (M00162)
- Photosystem II (M00161)
- Photosystem I (M00163)
